DTTP biosynthesis in Diaporthe ampelina

Class: Pyrimidine metabolism. Proteins placed by automatic annotation (unreviewed entries).

Member: thymidylate synthase (EC 2.1.1.45). Genes: UCDDA912_g06470 (A0A0G2FHI1)
  dUMP + (6R)-5,10-methylene-5,6,7,8-tetrahydrofolate = 7,8-dihydrofolate + dTMP [RHEA:12104]
